Fzd3
Organism: Rattus norvegicus (translated from human by orthology)
Evidence: text mining, prediction, high-throughput screens or automatic expansion of pathway diagrams; not curated as such by hand
Identifier: M0RCN5

Text-mined or predicted regulation:
- A6HC66 regulates transcription of Fzd3 [PAZAR, DoRothEA confidence D; PMID 21447827]
- Transcription factors without a cited paper, each regulates transcription of Fzd3: A0A8I6AEB9, A6HL66 [ReMap, DoRothEA confidence D]; Foxa1, Tfap2c [PAZAR, DoRothEA confidence D]